A KEGG organism pathway
Organism: Deinococcus metallilatus (Prokaryotes > Bacteria > Deinococcota > Deinococcus)
Genes are placed on KEGG's reference pathway by orthology. The organism may not use every step.

## Reactions
  L-Methionine => S-Adenosyl-L-methionine. Orthophosphate + Diphosphate + S-Adenosyl-L-methionine <=> ATP + L-Methionine + H2O (R00177, EC 2.5.1.6). Catalysed by S-adenosylmethionine synthetase: E5F05_19040.
  3-Dehydroshikimate => 3,5-Dehydroshikimate. 3-Dehydroshikimate + NADP+ <=> 3,5-Dehydroshikimate + NADPH + H+ (R12885, EC 1.1.1.25). Catalysed by shikimate dehydrogenase: E5F05_16745.

This pathway is Biosynthesis of various plant secondary metabolites - Deinococcus metallilatus.
KEGG pathway dmb00999
Class: Metabolism > Biosynthesis of other secondary metabolites
